Carbapenem biosynthesis - Moritella viscosa
KEGG pathway mvs00332
Organism: Moritella viscosa (Prokaryotes > Bacteria > other Gammaproteobacteria > Moritella)
Projected from a reference pathway through KEGG orthologs, so not all of it need apply to this organism.
Class: Metabolism > Biosynthesis of other secondary metabolites

## Reactions
L-Glutamate => L-Glutamyl 5-phosphate. ATP + L-Glutamate <=> ADP + L-Glutamyl 5-phosphate (R00239, EC 2.7.2.11). Catalysed by glutamate 5-kinase: proB (MVIS_0573).
L-Glutamyl 5-phosphate => L-Glutamate 5-semialdehyde. L-Glutamate 5-semialdehyde + Orthophosphate + NADP+ <=> L-Glutamyl 5-phosphate + NADPH + H+ (R03313, EC 1.2.1.41). Catalysed by glutamate-5-semialdehyde dehydrogenase: proA (MVIS_0574).
